(R)-mevalonate degradation in Neolewinella marina

Class: Metabolic intermediate metabolism. Proteins placed by automatic annotation (unreviewed entries).

Sub-pathway: (S)-3-hydroxy-3-methylglutaryl-CoA from (R)-mevalonate
Step 1 of 1: hydroxymethylglutaryl-CoA reductase (EC 1.1.1.88). Genes: CGL56_14100 (A0A2G0CDA2)
  (R)-mevalonate + 2 NAD(+) + CoA = (3S)-3-hydroxy-3-methylglutaryl-CoA + 2 NADH + 2 H(+) [RHEA:14833]
